A KEGG organism pathway
Organism: Haloarcula marismortui ATCC 33800 (Prokaryotes > Archaea > Methanobacteriota > Haloarcula)
Genes are placed on KEGG's reference pathway by orthology. The organism may not use every step.

Reaction sequence 1
Step 1: GTP => (8S)-3',8-Cyclo-7,8-dihydroguanosine 5'-triphosphate. GTP + S-Adenosyl-L-methionine + Reduced acceptor <=> (8S)-3',8-Cyclo-7,8-dihydroguanosine 5'-triphosphate + 5'-Deoxyadenosine + L-Methionine + Acceptor (R09394, EC 4.1.99.22). Catalysed by GTP 3',8-cyclase: moaA (KDQ40_03945).
Step 2: (8S)-3',8-Cyclo-7,8-dihydroguanosine 5'-triphosphate => Precursor Z. (8S)-3',8-Cyclo-7,8-dihydroguanosine 5'-triphosphate + H2O <=> Precursor Z + Diphosphate (R11372, EC 4.6.1.17). Catalysed by cyclic pyranopterin monophosphate synthase: moaC (KDQ40_04510).
Step 3: Precursor Z => Molybdopterin. Precursor Z + 2 Thiocarboxy-[sulfur-carrier protein] <=> Molybdopterin + 2 Sulfur-carrier protein (R09395, EC 2.8.1.12). Catalysed by molybdopterin synthase catalytic subunit: KDQ40_04515.
Step 4: Molybdopterin => Adenylated molybdopterin. ATP + Molybdopterin <=> Diphosphate + Adenylated molybdopterin (R09726, EC 2.7.7.75). Catalysed by molybdopterin adenylyltransferase: KDQ40_10020, KDQ40_04505.
Step 5: Adenylated molybdopterin => Molybdoenzyme molybdenum cofactor. Adenylated molybdopterin + Molybdate <=> Molybdoenzyme molybdenum cofactor + AMP + H2O (R09735, EC 2.10.1.1). Catalysed by molybdopterin molybdotransferase: KDQ40_04010, KDQ40_04015.

Reaction sequence 2 (genes listed for only part of it)
Step 1: GTP => Formamidopyrimidine nucleoside triphosphate. GTP + H2O <=> Formamidopyrimidine nucleoside triphosphate (R00428, EC 3.5.4.16). Catalysed by GTP cyclohydrolase IA: KDQ40_19435.
Step 2: Formamidopyrimidine nucleoside triphosphate => 2,5-Diaminopyrimidine nucleoside triphosphate. Formamidopyrimidine nucleoside triphosphate + H2O <=> 2,5-Diaminopyrimidine nucleoside triphosphate + Formate (R05046, EC 3.5.4.16). Catalysed by GTP cyclohydrolase IA: KDQ40_19435.
Step 3: 2,5-Diaminopyrimidine nucleoside triphosphate <=> 2,5-Diamino-6-(5'-triphosphoryl-3',4'-trihydroxy-2'-oxopentyl)-amino-4-oxopyrimidine (R05048, EC 3.5.4.16). Catalysed by GTP cyclohydrolase IA: KDQ40_19435.
Step 4: 2,5-Diamino-6-(5'-triphosphoryl-3',4'-trihydroxy-2'-oxopentyl)-amino-4-oxopyrimidine => 7,8-Dihydroneopterin 3'-triphosphate. 7,8-Dihydroneopterin 3'-triphosphate + H2O <=> 2,5-Diamino-6-(5'-triphosphoryl-3',4'-trihydroxy-2'-oxopentyl)-amino-4-oxopyrimidine (R04639, EC 3.5.4.16). Catalysed by GTP cyclohydrolase IA: KDQ40_19435.
Step 5: 7,8-Dihydroneopterin 3'-triphosphate => Dihydroneopterin phosphate. Reaction R04638. No gene is listed for this step.
Step 6: Dihydroneopterin phosphate => 7,8-Dihydroneopterin. Reaction R04621. No gene is listed for this step.
Alternative to steps 5-6: 7,8-Dihydroneopterin 3'-triphosphate => 7,8-Dihydroneopterin. 7,8-Dihydroneopterin 3'-triphosphate + 3 H2O <=> 7,8-Dihydroneopterin + 3 Orthophosphate (R04620, EC 3.1.3.1). Catalysed by alkaline phosphatase D: KDQ40_08420.
Step 7: 7,8-Dihydroneopterin => 6-(Hydroxymethyl)-7,8-dihydropterin. 7,8-Dihydroneopterin <=> Glycolaldehyde + 6-(Hydroxymethyl)-7,8-dihydropterin (R03504, EC 4.1.2.25). Catalysed by dihydroneopterin aldolase: KDQ40_15550.
Step 8: 6-(Hydroxymethyl)-7,8-dihydropterin => 6-Hydroxymethyl-7,8-dihydropterin diphosphate. ATP + 6-(Hydroxymethyl)-7,8-dihydropterin <=> AMP + 6-Hydroxymethyl-7,8-dihydropterin diphosphate (R03503, EC 2.7.6.3). Catalysed by 2-amino-4-hydroxy-6-hydroxymethyldihydropteridine diphosphokinase: KDQ40_08595.
Step 9: From the product of step 7: 6-(Hydroxymethyl)-7,8-dihydropterin => Dihydropteroate. 6-(Hydroxymethyl)-7,8-dihydropterin + 4-Aminobenzoate <=> Dihydropteroate + H2O (R03066, EC 2.5.1.15). Catalysed by dihydropteroate synthase: KDQ40_08550; dihydrofolate synthase / dihydropteroate synthase: folP (KDQ40_08855), folP (KDQ40_19450).
Step 10: From the product of step 8: 6-Hydroxymethyl-7,8-dihydropterin diphosphate => Dihydropteroate. 6-Hydroxymethyl-7,8-dihydropterin diphosphate + 4-Aminobenzoate <=> Diphosphate + Dihydropteroate (R03067, EC 2.5.1.15). Catalysed by dihydropteroate synthase: KDQ40_08550; dihydrofolate synthase / dihydropteroate synthase: folP.
Step 11: Dihydropteroate => Dihydrofolate. ATP + Dihydropteroate + L-Glutamate <=> ADP + Orthophosphate + Dihydrofolate (R02237, EC 6.3.2.12). Catalysed by dihydrofolate synthase / dihydropteroate synthase: folP.
Step 12: Dihydrofolate <=> Tetrahydrofolate. Tetrahydrofolate + NAD+ <=> Dihydrofolate + NADH + H+ (R00936, EC 1.5.1.3). Catalysed by dihydrofolate reductase: KDQ40_19535, KDQ40_05980. Alternatively: Tetrahydrofolate + NADP+ <=> Dihydrofolate + NADPH + H+ (R00939, EC 1.5.1.3). Catalysed by dihydrofolate reductase: KDQ40_19535, KDQ40_05980.

Reaction sequence 3 (genes listed for only part of it)
Step 1: GTP => Formamidopyrimidine nucleoside triphosphate. Reaction R00428 (KDQ40_19435), as in step 1 of reaction sequence 2.
Step 2: Formamidopyrimidine nucleoside triphosphate => 2,5-Diaminopyrimidine nucleoside triphosphate. Reaction R05046 (KDQ40_19435), as in step 2 of reaction sequence 2.
Step 3: 2,5-Diaminopyrimidine nucleoside triphosphate => 2,5-Diamino-6-(5'-triphosphoryl-3',4'-trihydroxy-2'-oxopentyl)-amino-4-oxopyrimidine. Reaction R05048 (KDQ40_19435), as in step 3 of reaction sequence 2.
Step 4: 2,5-Diamino-6-(5'-triphosphoryl-3',4'-trihydroxy-2'-oxopentyl)-amino-4-oxopyrimidine => 7,8-Dihydroneopterin 3'-triphosphate. Reaction R04639 (KDQ40_19435), as in step 4 of reaction sequence 2.
Step 5: 7,8-Dihydroneopterin 3'-triphosphate => 6-Carboxy-5,6,7,8-tetrahydropterin. 7,8-Dihydroneopterin 3'-triphosphate + H2O <=> 6-Carboxy-5,6,7,8-tetrahydropterin + Acetaldehyde + Triphosphate (R09959, EC 4.1.2.50). Catalysed by 6-pyruvoyltetrahydropterin/6-carboxytetrahydropterin synthase: KDQ40_20695, KDQ40_22895, KDQ40_00090.
Step 6: 6-Carboxy-5,6,7,8-tetrahydropterin => 7-Carboxy-7-carbaguanine. 6-Carboxy-5,6,7,8-tetrahydropterin <=> 7-Carboxy-7-carbaguanine + Ammonia (R10002, EC 4.3.99.3). Catalysed by 7-carboxy-7-deazaguanine synthase: KDQ40_22900, KDQ40_00095.
Step 7: 7-Carboxy-7-carbaguanine => 7-Cyano-7-carbaguanine. 2 ATP + Ammonia + 7-Carboxy-7-carbaguanine <=> 2 AMP + 2 Diphosphate + 7-Cyano-7-carbaguanine (R09978, EC 6.3.4.20). Catalysed by 7-cyano-7-deazaguanine synthase: KDQ40_20895, queC (KDQ40_00100).
Step 8: 7-Cyano-7-carbaguanine => 7-Aminomethyl-7-carbaguanine. Reaction R07605. No gene is listed for this step.

Further reactions
7,8-Dihydroneopterin 3'-triphosphate => 6-Pyruvoyltetrahydropterin. 7,8-Dihydroneopterin 3'-triphosphate <=> 6-Pyruvoyltetrahydropterin + Triphosphate (R04286, EC 4.2.3.12). Catalysed by 6-pyruvoyltetrahydropterin/6-carboxytetrahydropterin synthase: KDQ40_20695, KDQ40_22895, KDQ40_00090.
GTP => 7,8-Dihydroneopterin 2',3'-cyclic phosphate. GTP + H2O <=> 7,8-Dihydroneopterin 2',3'-cyclic phosphate + Formate + Diphosphate (R10348, EC 3.5.4.39). Catalysed by GTP cyclohydrolase IV: KDQ40_10775.
Dihydrofolate <=> Folate. Dihydrofolate + NAD+ <=> Folate + NADH + H+ (R02235, EC 1.5.1.3). Catalysed by dihydrofolate reductase: KDQ40_19535, KDQ40_05980.
Folate => Tetrahydrofolate. Tetrahydrofolate + 2 NAD+ <=> Folate + 2 NADH + 2 H+ (R00937, EC 1.5.1.3). Catalysed by dihydrofolate reductase: KDQ40_19535, KDQ40_05980.
Folate => Tetrahydrofolate. Tetrahydrofolate + 2 NADP+ <=> Folate + 2 NADPH + 2 H+ (R00940, EC 1.5.1.3). Catalysed by dihydrofolate reductase: KDQ40_19535, KDQ40_05980.
Dihydrofolate <=> Folate. Dihydrofolate + NADP+ <=> Folate + NADPH + H+ (R02236, EC 1.5.1.3). Catalysed by dihydrofolate reductase: KDQ40_19535, KDQ40_05980.
4a-Hydroxytetrahydrobiopterin => Dihydrobiopterin. 4a-Hydroxytetrahydrobiopterin <=> Dihydrobiopterin + H2O (R04734, EC 4.2.1.96). Catalysed by 4a-hydroxytetrahydrobiopterin dehydratase: KDQ40_02170.
7,8-Dihydrobiopterin => Tetrahydrobiopterin. Tetrahydrobiopterin + NADP+ <=> 7,8-Dihydrobiopterin + NADPH + H+ (R11765, EC 1.5.1.3). Catalysed by dihydrofolate reductase: KDQ40_19535, KDQ40_05980.
Molybdoenzyme molybdenum cofactor => Guanylyl molybdenum cofactor. Molybdoenzyme molybdenum cofactor + GTP <=> Guanylyl molybdenum cofactor + Diphosphate (R11581, EC 2.7.7.77). Catalysed by molybdenum cofactor guanylyltransferase: KDQ40_03935.
Molybdoenzyme molybdenum cofactor => Cytidylyl molybdenum cofactor. Molybdoenzyme molybdenum cofactor + CTP <=> Cytidylyl molybdenum cofactor + Diphosphate (R11582, EC 2.7.7.76). Catalysed by molybdenum cofactor cytidylyltransferase: KDQ40_20110.
5-Phospho-alpha-D-ribose 1-diphosphate + 4-Hydroxybenzoate => 4-(beta-D-Ribofuranosyl)phenol 5'-phosphate. 5-Phospho-alpha-D-ribose 1-diphosphate + 4-Hydroxybenzoate <=> 4-(beta-D-Ribofuranosyl)phenol 5'-phosphate + CO2 + Diphosphate (R11102, EC 2.4.2.54). Catalysed by beta-ribofuranosylaminobenzene 5'-phosphate synthase: KDQ40_08270.

This pathway is Folate biosynthesis - Haloarcula marismortui ATCC 33800.
KEGG pathway hsin00790
Class: Metabolism > Metabolism of cofactors and vitamins

Modules complete in this genome
Molybdenum cofactor biosynthesis, GTP => molybdenum cofactor (M00880)
